# Photosynthesis > calvin cycle > ribose 5-phosphate isomerase

Organism: Vaccinium macrocarpon
Source: MapMan bin assignment (PLAZA 5.0)

Genes assigned to this bin (1):
- vmacro18971

Identifier: 1.2.9
Parent bin: Photosynthesis > calvin cycle
